Siroheme biosynthesis in Cyphellophora attinorum

Class: Porphyrin-containing compound metabolism. Proteins placed by automatic annotation (unreviewed entries).

Sub-pathway: sirohydrochlorin from precorrin-2
Step 1 of 1: precorrin-2 dehydrogenase (EC 1.3.1.76). Genes: AB675_9423 (A0A0N1NW62)
  precorrin-2 + NAD(+) = sirohydrochlorin + NADH + 2 H(+) [RHEA:15613]
